MapMan bin: Chromatin organisation > post-translational histone modification > PRC1 bifunctional histone ubiquitination and methylation reader complex > core components
Species: Secale cereale
Database: MapMan bin assignment (PLAZA 5.0)
Identifier: 12.3.6.1
Parent bin: Chromatin organisation > post-translational histone modification > PRC1 bifunctional histone ubiquitination and methylation reader complex
Child terms with annotated genes: Chromatin organisation > post-translational histone modification > PRC1 bifunctional histone ubiquitination and methylation reader complex > core components > modification writer component BMI1 (5); Chromatin organisation > post-translational histone modification > PRC1 bifunctional histone ubiquitination and methylation reader complex > core components > modification writer component RING1 (2); Chromatin organisation > post-translational histone modification > PRC1 bifunctional histone ubiquitination and methylation reader complex > core components > LHP1-regulatory component ELP1 (1)

Chromatin organisation > post-translational histone modification > PRC1 bifunctional histone ubiquitination and methylation reader complex > core components > modification writer component BMI1 (5):
GWHGASIY028141, GWHGASIY029140, GWHGASIY028170, GWHGASIY028823, GWHGASIY024607

Chromatin organisation > post-translational histone modification > PRC1 bifunctional histone ubiquitination and methylation reader complex > core components > modification writer component RING1 (2):
GWHGASIY004109, GWHGASIY016257

Chromatin organisation > post-translational histone modification > PRC1 bifunctional histone ubiquitination and methylation reader complex > core components > LHP1-regulatory component ELP1 (1):
- GWHGASIY025695
